Organism: Pelotomaculum propionicicum. Proteins placed by automatic annotation (unreviewed entries).

Sub-pathway: FMN from riboflavin (ATP route)
Step 1 of 1: riboflavin kinase (EC 2.7.1.26); FAD synthase (EC 2.7.7.2). Genes: ribF (Pmgp_02588, A0A4Y7RMT8)
  riboflavin + ATP = FMN + ADP + H(+) [RHEA:14357]
  FMN + ATP + H(+) = FAD + diphosphate [RHEA:17237]

Pathway: FMN biosynthesis (cofactor biosynthesis) in Pelotomaculum propionicicum.
